One subsystem of Cryptococcus neoformans var. grubii H99 (sysyboom/iCNG99), a genome-scale metabolic model of Cryptococcus neoformans: 14 reactions and 8 genes.

reaction | equation | compartment | EC | gene rule | PMID
Se-methyl-L-selenocysteine methaneselenol-lyase (deaminating; pyruvate-forming) | Se-Methyl-L-selenocysteine + H2O => Pyruvate + Methaneselenol + Ammonia | cytoplasm | 4.4.1.1, 4.4.1.13 | CNAG_06448 or CNAG_00026 | -
Se-methyl-L-selenocysteine methaneselenol-lyase (deaminating; pyruvate-forming) | Se-Methyl-L-selenocysteine + H2O => Pyruvate + Methaneselenol + Ammonia | mitochondria | 4.4.1.1, 4.4.1.13 | CNAG_06448 or CNAG_00026 | -
ATP:selenate adenylyltransferase | Selenate + ATP => Diphosphate + Adenylylselenate | cytoplasm | 2.7.7.4 | CNAG_04215 | -
hydrogen selenide:NADP+ oxidoreductase | Selenite + 3 NADPH + 4 H+ => 3 NADP+ + Hydrogen selenide + 3 H2O | cytoplasm | 1.8.1.9 | CNAG_02399 or CNAG_05847 | -
methaneselenol:NADP+ oxidoreductase | 2 NADPH + Methylselenic acid + 3 H+ => 2 NADP+ + Methaneselenol + 2 H2O | cytoplasm | 1.8.1.9 | CNAG_02399 or CNAG_05847 | -
O-phosphorylhomoserine:selenocysteine Se-(3-amino-3-carboxypropyl)transferase; | O-Phosphorylhomoserine + L-Selenocysteine + H+ => Orthophosphate + L-Selenocystathionine | cytoplasm | 2.5.1.48 | CNAG_01609 | -
Selenocystathionine L-homocysteine-lyase (deaminating) | L-Selenocystathionine + H2O => Selenohomocysteine + Pyruvate + Ammonia | cytoplasm | 4.4.1.13 | CNAG_02686 or CNAG_00026 | -
5-methyltetrahydropteroyltri-L-glutamate:L-selenohomocysteine Se-methyltransferase | Selenohomocysteine + 5-Methyltetrahydropteroyltri-L-glutamate => Tetrahydropteroyltri-L-glutamate + L-Selenomethionine | cytoplasm | 2.1.1.13, 2.1.1.14 | CNAG_01890 | -
O4-succinyl-L-homoserine:L-selenocysteine Se-(3-amino-3-carboxypropyl)transferase; | O-Succinyl-L-homoserine + L-Selenocysteine => Succinate + L-Selenocystathionine | cytoplasm | 2.5.1.48 | CNAG_01609 | -
O-phosphorylhomoserine:selenocysteine Se-(3-amino-3-carboxypropyl)transferase; | O-Phosphorylhomoserine + L-Selenocysteine + H+ => Orthophosphate + L-Selenocystathionine | mitochondria | 2.5.1.48 | CNAG_01609 | -
Selenocystathionine L-homocysteine-lyase (deaminating) | L-Selenocystathionine + H2O => Selenohomocysteine + Pyruvate + Ammonia | mitochondria | 4.4.1.13 | CNAG_02686 or CNAG_00026 | -
5-methyltetrahydropteroyltri-L-glutamate:L-selenohomocysteine Se-methyltransferase | Selenohomocysteine + 5-Methyltetrahydropteroyltri-L-glutamate => Tetrahydropteroyltri-L-glutamate + L-Selenomethionine | mitochondria | 2.1.1.13, 2.1.1.14 | CNAG_01890 | -
O4-succinyl-L-homoserine:L-selenocysteine Se-(3-amino-3-carboxypropyl)transferase; | O-Succinyl-L-homoserine + L-Selenocysteine => Succinate + L-Selenocystathionine | mitochondria | 2.5.1.48 | CNAG_01609 | -
L-methionine:methylselenopyruvate aminotransferase | Se-Methyl-L-selenocysteine + 4-Methylthio-2-oxobutanoic acid => Methylselenopyruvate + L-Methionine | mitochondria | 2.6.1.- | CNAG_00026 | -

Genes: CNAG_06448, CNAG_00026, CNAG_04215, CNAG_02686, CNAG_02399, CNAG_05847, CNAG_01890, CNAG_01609

Subsystem: Selenocompound metabolism